KBase model GCF_000217995.1: genome-scale metabolic model of Methanosalsum zhilinae DSM 4017

The model has 752 reactions, 767 metabolites and 362 genes. Metabolites by compartment: cytosol 712, extracellular space 55.
The model file names no subsystems; reactions are grouped by the subsystem or pathway that their identifiers have in BiGG, VMH, KEGG or MetaCyc, so a group may be only a fragment of its pathway.

Subsystems (reactions, genes):
- Reactions with no subsystem: 154, 69
- Exchange and demand reactions: 57, 0
- Transport: 40, 21
- Purine metabolism: 32, 22
- Porphyrin and chlorophyll metabolism: 29, 17
- Glycerophospholipid metabolism: 29, 4
- Pyrimidine metabolism: 27, 20
- Phenylalanine, tyrosine and tryptophan biosynthesis: 18, 16
- Lipopolysaccharide biosynthesis: 18, 0
- Arginine and proline metabolism: 16, 12
- Glycolysis / Gluconeogenesis: 14, 14
- Cysteine and methionine metabolism: 13, 13
- Glycine, serine and threonine metabolism: 13, 13
- Fatty acid biosynthesis: 13, 4
- Ubiquinone and other terpenoid-quinone biosynthesis: 12, 5
- Histidine metabolism: 11, 10
- Alanine, aspartate and glutamate metabolism: 11, 11
- Methane metabolism: 11, 22
- Pantothenate and CoA biosynthesis: 10, 5
- Folate biosynthesis: 10, 2
- Lipopolysaccharide Biosynthesis / Recycling: 10, 0
- Riboflavin metabolism: 9, 4
- Nicotinate and nicotinamide metabolism: 9, 6
- Terpenoid backbone biosynthesis: 9, 3
- Transport, Inner Membrane: 8, 11
- Valine, leucine and isoleucine biosynthesis: 8, 12
- Inorganic Ion Transport and Metabolism: 7, 10
- Lysine biosynthesis: 7, 3
- Fructose and mannose metabolism: 6, 6
- One carbon pool by folate: 6, 3
- Glyoxylate and dicarboxylate metabolism: 6, 6
- Thiamine metabolism: 5, 3
- Streptomycin biosynthesis: 5, 2
- Pyruvate metabolism: 5, 6
- Pentose phosphate pathway: 5, 4
- Peptidoglycan biosynthesis: 5, 1
- Amino sugar and nucleotide sugar metabolism: 5, 2
- Cofactor and Prosthetic Group Biosynthesis: 4, 5
- Citrate cycle (TCA cycle): 4, 5
- Carotenoid biosynthesis: 3, 1
- Glycerolipid metabolism: 3, 3
- Transport, Vacuolar: 3, 2
- Inositol phosphate metabolism: 3, 2
- Carbon fixation in photosynthetic organisms: 3, 2
- Valine, leucine and isoleucine degradation: 3, 1
- Nitrogen metabolism: 3, 1
- Propanoate metabolism: 3, 1
- beta-Alanine metabolism: 3, 2
- Fatty Acid Degradation: 3, 0
- D-Glutamine and D-glutamate metabolism: 3, 0
- Transport, extracellular: 2, 2
- superpathway of chorismate metabolism: 2, 1
- Lysine degradation: 2, 2
- Citric Acid Cycle: 2, 2
- Glutathione metabolism: 2, 1
- adenosylcobalamin biosynthesis II (aerobic): 2, 2
- Vitamin B6 metabolism: 2, 3
- long-chain fatty acid activation: 2, 1
- Caffeine metabolism: 2, 0
- Cell Envelope Biosynthesis: 2, 0
- Lipid A-core biosynthesis (E. coli K-12): 2, 0
- Oxidative Phosphorylation: 1, 2
- (aminomethyl)phosphonate degradation: 1, 1
- Cysteine Metabolism: 1, 1
- Purine and Pyrimidine Biosynthesis: 1, 2
- Peptidoglycan Metabolism: 1, 1
- Synthesis and degradation of ketone bodies: 1, 1
- Pentose and glucuronate interconversions: 1, 1
- superoxide radicals degradation: 1, 1
- Oxidoreduction of electron transfer metabolites: 1, 8
- Starch and sucrose metabolism: 1, 1
- rubber biosynthesis: 1, 1
- Butanoate metabolism: 1, 1
- aerobic respiration I (cytochrome c): 1, 2
- Galactose metabolism: 1, 1
- Central Metabolism: 1, 2
- Carbon fixation pathways in prokaryotes: 1, 2
- Channel-type facilitator: 1, 3
- Nucleotide Metabolism: 1, 1
- superpathway of histidine, purine, and pyrimidine biosynthesis: 1, 2
- Transport, Outer Membrane Porin: 1, 3
- Fatty acid activation: 1, 1
- Phenylalanine metabolism: 1, 1
- Fatty acid synthesis: 1, 0
- Threonine and Lysine Metabolism: 1, 0
- Fatty Acid Metabolism: 1, 0
- L-isoleucine degradation I: 1, 0
- superpathway of phospholipid biosynthesis I (bacteria): 1, 0
- L-lysine biosynthesis I: 1, 0
- Toluene degradation: 1, 0
- superpathway of (Kdo)2-lipid A biosynthesis: 1, 0
- Valine, leucine, and isoleucine metabolism: 1, 0
- Teichoic acid biosynthesis: 1, 0
- Sulfur metabolism: 1, 0
- D-Alanine metabolism: 1, 0
- L-leucine degradation I: 1, 0
- heptadecane biosynthesis: 1, 0

Biomass reaction GramNegativeBiomass auto biomass: 35.5403 H2O + 40.1102 ATP + 0.00309647 NAD + 0.00309647 NADP + 0.00309647 CoA + 0.00309647 FAD + 0.00309647 Pyridoxal phosphate + 0.00309647 S-Adenosyl-L-methionine + 0.219088 L-Glutamate + 0.00309647 Heme + 0.00309647 Mn2+ + 0.50987 Glycine + 0.00309647 Zn2+ + 0.427934 L-Alanine + 0.135407 GTP + 0.285438 L-Lysine + 0.200831 L-Aspartate + 0.00309647 GSH + 0.00309647 Sulfate + 0.246697 L-Arginine + 0.0841036 CTP + 0.219088 L-Glutamine + 0.179456 L-Serine + 0.00309647 TPP + 0.00309647 Cu2+ + 0.127801 L-Methionine + 0.0908319 UTP + 0.00309647 Ca2+ + 0.0472019 L-Tryptophan + 0.154519 L-Phenylalanine + 0.120677 L-Tyrosine + 0.0761465 L-Cysteine + 0.00309647 Tetrahydrofolate + 0.00309647 Cl- + 0.375389 L-Leucine + 0.0194833 dATP + 0.00309647 Putrescine + 0.0792636 L-Histidine + 0.184355 L-Proline + 0.200831 L-Asparagine + 0.00309647 Co2+ + 0.352233 L-Valine + 0.211073 L-Threonine + 0.00309647 Calomide + 0.00309647 10-Formyltetrahydrofolate + 0.00309647 K+ + 0.00309647 Riboflavin + 0.0125616 dGTP + 0.00309647 Mg + 0.00309647 Spermidine + 0.241799 L-Isoleucine + 0.00309647 5-Methyltetrahydrofolate + 0.0125616 dCTP + 0.0194833 TTP + 0.00309647 Siroheme + 0.0250106 Bactoprenyl diphosphate + 0.00309647 Fe2+ + 0.00309647 fe3 + 0.00309647 ACP + 0.00309647 2-Demethylmenaquinone 8 + 0.0250106 core oligosaccharide lipid A + 0.00309647 Menaquinone 8 + 0.010648 phosphatidylethanolamine dioctadecanoyl + 0.010648 Phosphatidylglycerol dioctadecanoyl + 0.00309647 Ubiquinone-8 + 0.0250106 Peptidoglycan polymer (n subunits) + 0.010648 Diisoheptadecanoylphosphatidylethanolamine + 0.010648 Dianteisoheptadecanoylphosphatidylethanolamine + 0.010648 Diisoheptadecanoylphosphatidylglycerol + 0.010648 Dianteisoheptadecanoylphosphatidylglycerol + 0.010648 Stearoylcardiolipin (B. subtilis) + 0.010648 Isoheptadecanoylcardiolipin (B. subtilis) + 0.010648 Anteisoheptadecanoylcardiolipin (B. subtilis) + Protein biosynthesis + DNA replication + RNA transcription => 40 ADP + 39.9969 Phosphate + 0.484608 PPi + 40 H+ + 0.00309647 Dimethylbenzimidazole + 0.00309647 Cobinamide + Biomass + 0.00309647 apo-ACP + 0.0250106 Peptidoglycan polymer (n-1 subunits)